Carbon fixation pathways in prokaryotes - Mycobacterium marseillense
KEGG pathway mmal00720
Organism: Mycobacterium marseillense (Prokaryotes > Bacteria > Actinomycetota > Mycobacterium)
Projected from a reference pathway through KEGG orthologs, so not all of it need apply to this organism.
Class: Metabolism > Energy metabolism

[Phosphate acetyltransferase-acetate kinase pathway, acetyl-CoA => acetate (module M00579, complete in this genome)]
(1) Acetyl-CoA <=> Acetyl phosphate. Acetyl-CoA + Orthophosphate <=> CoA + Acetyl phosphate (R00230, EC 2.3.1.8). Catalysed by phosphate acetyltransferase: CKJ54_22210.
(2) Acetyl phosphate <=> Acetate. ATP + Acetate <=> ADP + Acetyl phosphate (R00315, EC 2.7.2.1). Catalysed by acetate kinase: CKJ54_22205.

[Reductive citrate cycle (Arnon-Buchanan cycle) (module M00173, partly present)]
(1) Acetyl-CoA => Pyruvate. 2 Reduced ferredoxin + Acetyl-CoA + CO2 + 2 H+ <=> 2 Oxidized ferredoxin + Pyruvate + CoA (R01196, EC 1.2.7.11). Catalysed by 2-oxoglutarate/2-oxoacid ferredoxin oxidoreductase subunit alpha: CKJ54_07635; 2-oxoglutarate/2-oxoacid ferredoxin oxidoreductase subunit beta: CKJ54_07640.
(2) Pyruvate => Phosphoenolpyruvate. ATP + Pyruvate + Orthophosphate <=> AMP + Phosphoenolpyruvate + Diphosphate (R00206, EC 2.7.9.1). Catalysed by pyruvate, orthophosphate dikinase: CKJ54_05640.
(3) Phosphoenolpyruvate => Oxaloacetate. Orthophosphate + Oxaloacetate <=> H2O + Phosphoenolpyruvate + CO2 (R00345, EC 4.1.1.31). Catalysed by phosphoenolpyruvate carboxylase: CKJ54_14840.
  Alternative to steps 2-3: Pyruvate => Oxaloacetate. ATP + Pyruvate + HCO3- <=> ADP + Orthophosphate + Oxaloacetate (R00344, EC 6.4.1.1). Catalysed by pyruvate carboxylase: CKJ54_01425.
(4) Oxaloacetate => (S)-Malate. (S)-Malate + NAD+ <=> Oxaloacetate + NADH + H+ (R00342, EC 1.1.1.37). Catalysed by malate dehydrogenase: CKJ54_06275.
(5) (S)-Malate <=> Fumarate. (S)-Malate <=> Fumarate + H2O (R01082, EC 4.2.1.2). Catalysed by fumarate hydratase, class II: aspA (CKJ54_05485).
(6) Fumarate <=> Succinate. Quinone + Succinate <=> Hydroquinone + Fumarate (R02164, EC 1.3.5.1). Catalysed by succinate dehydrogenase flavoprotein subunit: CKJ54_19900, CKJ54_22960; succinate dehydrogenase iron-sulfur subunit: CKJ54_19905, CKJ54_22965; succinate dehydrogenase cytochrome b subunit: sdhC (CKJ54_19890); succinate dehydrogenase membrane anchor subunit: CKJ54_19895.
(7) Succinate => Succinyl-CoA. ATP + Succinate + CoA <=> ADP + Orthophosphate + Succinyl-CoA (R00405, EC 6.2.1.5). Catalysed by succinyl-CoA synthetase alpha subunit: CKJ54_04690; succinyl-CoA synthetase beta subunit: CKJ54_04685.
(8) Succinyl-CoA => 2-Oxoglutarate. 2 Reduced ferredoxin + Succinyl-CoA + CO2 + 2 H+ <=> 2 Oxidized ferredoxin + 2-Oxoglutarate + CoA (R01197, EC 1.2.7.11, 1.2.7.3). Catalysed by 2-oxoglutarate/2-oxoacid ferredoxin oxidoreductase subunit alpha: CKJ54_07635; 2-oxoglutarate/2-oxoacid ferredoxin oxidoreductase subunit beta: CKJ54_07640.
(9) 2-Oxoglutarate => Isocitrate. Isocitrate + NADP+ <=> 2-Oxoglutarate + CO2 + NADPH + H+ (R00267, EC 1.1.1.42). Catalysed by isocitrate dehydrogenase: CKJ54_19970, CKJ54_19975.
(10) Isocitrate => cis-Aconitate. Isocitrate <=> cis-Aconitate + H2O (R01900, EC 4.2.1.3). Catalysed by aconitate hydratase: acnA (CKJ54_14440), CKJ54_09845.
(11) cis-Aconitate => Citrate. Citrate <=> cis-Aconitate + H2O (R01325, EC 4.2.1.3). Catalysed by aconitate hydratase: acnA, CKJ54_09845.
(12) Citrate => (3S)-Citryl-CoA. Reaction R01322. No gene is listed for this step.
(13) (3S)-Citryl-CoA => Oxaloacetate + Acetyl-CoA. Reaction R00354. No gene is listed for this step.

[Further reactions]
  (S)-Methylmalonyl-CoA => (R)-Methylmalonyl-CoA. (R)-Methylmalonyl-CoA <=> (S)-Methylmalonyl-CoA (R02765, EC 5.1.99.1). Catalysed by methylmalonyl-CoA/ethylmalonyl-CoA epimerase: mce (CKJ54_06785).
  (R)-Methylmalonyl-CoA <=> Succinyl-CoA (R00833, EC 5.4.99.2). Catalysed by methylmalonyl-CoA mutase: CKJ54_14320, mutA (CKJ54_14325); methylmalonyl-CoA mutase, N-terminal domain: CKJ54_03555; methylmalonyl-CoA mutase, C-terminal domain: CKJ54_03560.
  2-Methylfumaryl-CoA <=> 3-Methylfumaryl-CoA (R09283, EC 5.4.1.3). Catalysed by 2-methylfumaryl-CoA isomerase: CKJ54_06925.
  4-Hydroxybutyryl-CoA => Crotonoyl-CoA. 4-Hydroxybutyryl-CoA <=> Crotonoyl-CoA + H2O (R10782, EC 4.2.1.120). Catalysed by 4-hydroxybutyryl-CoA dehydratase / vinylacetyl-CoA-Delta-isomerase: CKJ54_11700.
  Acetoacetyl-CoA => Acetyl-CoA. 2 Acetyl-CoA <=> CoA + Acetoacetyl-CoA (R00238, EC 2.3.1.9). Catalysed by acetyl-CoA C-acetyltransferase: CKJ54_12135, CKJ54_04500, CKJ54_02500, CKJ54_02550, CKJ54_06920, CKJ54_04695, CKJ54_17915, CKJ54_10340, CKJ54_02655, CKJ54_04215, CKJ54_05370, CKJ54_06790, CKJ54_22990, CKJ54_12890, CKJ54_07040.
  10-Formyltetrahydrofolate => 5,10-Methenyltetrahydrofolate. 5,10-Methenyltetrahydrofolate + H2O <=> 10-Formyltetrahydrofolate + H+ (R01655, EC 3.5.4.9). Catalysed by methylenetetrahydrofolate dehydrogenase (NADP+) / methenyltetrahydrofolate cyclohydrolase: CKJ54_20010.
  5,10-Methenyltetrahydrofolate => 5,10-Methylenetetrahydrofolate. 5,10-Methylenetetrahydrofolate + NADP+ <=> 5,10-Methenyltetrahydrofolate + NADPH (R01220, EC 1.5.1.5). Catalysed by methylenetetrahydrofolate dehydrogenase (NADP+) / methenyltetrahydrofolate cyclohydrolase: CKJ54_20010.
  Acetate => Acetyl-CoA. ATP + Acetate + CoA <=> AMP + Diphosphate + Acetyl-CoA (R00235, EC 6.2.1.1). Catalysed by acetyl-CoA synthetase: acs (CKJ54_01975).

[Modules complete in this genome]
  Phosphate acetyltransferase-acetate kinase pathway, acetyl-CoA => acetate (M00579)
